Pathway: Polyketide sugar unit biosynthesis - Mycobacterium tuberculosis H37Rv
KEGG pathway mtv00523
Organism: Mycobacterium tuberculosis H37Rv (Prokaryotes > Bacteria > Actinomycetota > Mycobacterium)
The steps and any description are KEGG's general ones. This genome's genes are matched to them by orthology.
Class: Metabolism > Metabolism of terpenoids and polyketides

dTDP-L-Rha biosynthesis, Glc-1P => dTDP-L-Rha (module M00793, complete in this genome):
1. D-Glucose 1-phosphate => dTDP-glucose. dTTP + D-Glucose 1-phosphate <=> Diphosphate + dTDP-glucose (R02328, EC 2.7.7.24). Catalysed by glucose-1-phosphate thymidylyltransferase: RVBD_0334.
2. dTDP-glucose => dTDP-4-oxo-6-deoxy-D-glucose. dTDP-glucose <=> dTDP-4-oxo-6-deoxy-D-glucose + H2O (R06513, EC 4.2.1.46). Catalysed by dTDP-glucose 4,6-dehydratase: RVBD_3464, RVBD_3784.
3. dTDP-4-oxo-6-deoxy-D-glucose <=> dTDP-4-dehydro-beta-L-rhamnose (R06514, EC 5.1.3.13). Catalysed by dTDP-4-dehydrorhamnose 3,5-epimerase: RVBD_3465.
4. dTDP-4-dehydro-beta-L-rhamnose => dTDP-L-rhamnose. dTDP-L-rhamnose + NADP+ <=> dTDP-4-dehydro-beta-L-rhamnose + NADPH + H+ (R02777, EC 1.1.1.133). Catalysed by dTDP-4-dehydrorhamnose reductase: RVBD_3266c.

Further reactions:
  dTDP-6-deoxy-beta-L-talose <=> dTDP-L-rhamnose (R10279, EC 5.1.3.25). Catalysed by dTDP-L-rhamnose 4-epimerase: RVBD_0536.

Compounds on the reference map, across all species:
D-Glucose 1-phosphate; dTDP-4-dehydro-beta-L-rhamnose; dTDP-glucose; dTDP-6-deoxy-beta-L-talose; dTDP-L-rhamnose; dTDP-4-amino-4,6-dideoxy-D-glucose; dTDP-D-glucuronate; dTDP-3,4-dioxo-2,6-dideoxy-D-glucose; dTDP-D-fucose; dTDP-4-dimethylamino-4,6-dideoxy-5-C-methyl-D-allose; dTDP-4-oxo-5-C-methyl-L-rhamnose; dTDP-4-amino-4,6-dideoxy-5-C-methyl-D-allose; dTDP-4-oxo-6-deoxy-D-glucose; dTDP-3-oxo-6-deoxy-D-glucose; dTDP-3-oxo-4,6-dideoxy-D-glucose; dTDP-3-amino-3,4,6-trideoxy-D-glucose; dTDP-D-desosamine; dTDP-6-deoxy-D-allose; dTDP-3-methyl-4-oxo-2,6-dideoxy-L-allose; dTDP-L-mycarose; Maltol; dTDP-L-megosamine; dTDP-L-olivose; dTDP-L-oleandrose; dTDP-4-oxo-2,6-dideoxy-D-glucose; dTDP-3-amino-3,6-dideoxy-D-glucose; dTDP-4-oxo-6-deoxy-D-allose; dTDP-4-oxo-2,6-dideoxy-L-mannose; dTDP-4-oxo-2,6-dideoxy-D-allose; dTDP-D-mycaminose; dTDP-3-amino-2,3,6-trideoxy-4-keto-D-glucose; dTDP-5-dimethyl-L-lyxose; dTDP-3-oxo-2,6-dideoxy-D-glucose; dTDP-2,6-dideoxy-D-kanosamine; dTDP-D-angolosamine; dTDP-4-oxo-2,3,6-trideoxy-D-glucose; dTDP-4-amino-2,3,4,6-tetradeoxy-D-glucose; dTDP-D-forosamine; dTDP-3-methyl-4-oxo-2,6-dideoxy-D-glucose; dTDP-3-amino-3,6-dideoxy-alpha-D-galactopyranose; dTDP-3-dimethylamino-3,6-dideoxy-alpha-D-galactopyranose; dTDP-3-dehydro-6-deoxy-alpha-D-galactopyranose; dTDP-3-acetamido-3,6-dideoxy-alpha-D-galactopyranose; dTDP-alpha-D-fucofuranose; dTDP-3-O-methyl-4-oxo-2,6-dideoxy-L-mannose; dTDP-3-N,N-dimethylamino-2,3,6-trideoxy-4-keto-D-glucose; dTDP-3-N,N-dimethylamino-4-oxo-2,3,6-trideoxy-L-allose; dTDP-4-hydroxyamino-4,6-dideoxy-alpha-D-glucose; dTDP-4-deoxy-4-thio-alpha-D-digitoxose; dTDP-3-O-methyl-beta-L-rhamnose; dTDP-4-oxo-alpha-D-xylose; dTDP-4-oxo-2-deoxy-alpha-D-pentos-2-ene; dTDP-4-oxo-2-deoxy-beta-L-xylose; dTDP-4-amino-2,4-dideoxy-beta-L-xylose; dTDP-4-methylamino-2,4-dideoxy-beta-L-xylose; dTDP-4-ethylamino-3-O-methyl-2,4-dideoxy-L-threo-pentopyranose; dTDP-3-methyl-4-oxo-alpha-D-ribopyranose; dTDP-madurosamine

Modules complete in this genome:
  dTDP-L-Rha biosynthesis, Glc-1P => dTDP-L-Rha (M00793)

Related pathways:
  Novobiocin biosynthesis; Amino sugar and nucleotide sugar metabolism; Streptomycin biosynthesis
